Organism: Cupriavidus plantarum. Proteins placed by automatic annotation (unreviewed entries).

Sub-pathway: UDP-alpha-D-glucuronate from UDP-alpha-D-glucose
Step 1 of 1: UDP-glucose 6-dehydrogenase (EC 1.1.1.22). Genes: C7419_101434 (A0A316EWF1)
  UDP-alpha-D-glucose + 2 NAD(+) + H2O = UDP-alpha-D-glucuronate + 2 NADH + 3 H(+) [RHEA:23596]

Pathway: UDP-alpha-D-glucuronate biosynthesis (nucleotide-sugar biosynthesis) in Cupriavidus plantarum.
